A KEGG organism pathway
Organism: Clostridium isatidis (Prokaryotes > Bacteria > Clostridia > Clostridium)
Genes are placed on KEGG's reference pathway by orthology. The organism may not use every step.

Reactions
Malonyl-CoA + Acyl-carrier protein => Malonyl-[acyl-carrier protein]. Malonyl-CoA + Acyl-carrier protein <=> CoA + Malonyl-[acyl-carrier protein] (R01626, EC 2.3.1.39). Catalysed by [acyl-carrier-protein] S-malonyltransferase: BEN51_08950.
Apo-[acyl-carrier protein] => Acyl-carrier protein. CoA + Apo-[acyl-carrier protein] <=> Adenosine 3',5'-bisphosphate + Acyl-carrier protein (R01625, EC 2.7.8.7). Catalysed by holo-[acyl-carrier protein] synthase: BEN51_12635.

Other genes on the map
BEN51_02330: hypothetical protein [K02078]
BEN51_05525: acyl carrier protein [K02078]
BEN51_08960: acyl carrier protein [K02078]

Name of this pathway: Mycolic acid biosynthesis - Clostridium isatidis
KEGG pathway cia00074
Class: Metabolism > Lipid metabolism
